Selenocysteinyl-tRNA(Sec) biosynthesis in Ramazzottius varieornatus

Class: Aminoacyl-tRNA biosynthesis. Proteins placed by automatic annotation (unreviewed entries).

Sub-pathway: selenocysteinyl-tRNA(Sec) from L-seryl-tRNA(Sec) (archaeal/eukaryal route)
Step 2 of 2: O-phospho-L-seryl-tRNA(Sec):L-selenocysteinyl-tRNA synthase (EC 2.9.1.2). Genes: RvY_05427-1 (RvY_05427, A0A1D1UYM0)
  O-phospho-L-seryl-tRNA(Sec) + selenophosphate + H2O = L-selenocysteinyl-tRNA(Sec) + 2 phosphate [RHEA:25041]
